# Coenzyme metabolism > prenylquinone biosynthesis > plastoquinone biosynthesis > MSBQ-methyltransferase (APG1)

Organism: Lonicera japonica
Source: MapMan bin assignment (PLAZA 5.0)

Genes assigned to this bin (2):
- Lj2A1162G33
- Lj1A56T64

Identifier: 7.8.4.2
Parent bin: Coenzyme metabolism > prenylquinone biosynthesis > plastoquinone biosynthesis
